Clusters of the STRING functional association network
Organism: Laodelphax striatellus
Each line gives the genes, then the name.

A0A482WFB3 (Tyrosine--tRNA ligase); A0A482WIM5 (Uncharacterized protein); A0A482WJU3 (Uncharacterized protein); A0A482WLW9 (Uncharacterized protein); A0A482WMR8 (Tyrosine--tRNA ligase); A0A482WN31 (Uncharacterized protein); A0A482WNF0 (Uncharacterized protein); A0A482WP20 (Uncharacterized protein); A0A482WQH1 (Thioredoxin_16 domain-containing protein); A0A482WQY3 (tRNA-synt_1 domain-containing protein); A0A482WRM6 (Uncharacterized protein); A0A482WVP4 (AA_TRNA_LIGASE_II_ALA domain-containing protein); A0A482WVZ0 (AA_TRNA_LIGASE_II domain-containing protein); A0A482WYG0 (AA_TRNA_LIGASE_II domain-containing protein); A0A482WYU4 (B5 domain-containing protein); A0A482X228 (tRNA-binding domain-containing protein); A0A482X2X2 (AA_TRNA_LIGASE_II_ALA domain-containing protein); A0A482X4A5 (tRNA-binding domain-containing protein); A0A482X754 (Uncharacterized protein); A0A482X9N9 (AA_TRNA_LIGASE_II domain-containing protein); A0A482X9V3 (HGTP_anticodon domain-containing protein); A0A482XBH2 (AA_TRNA_LIGASE_II domain-containing protein); A0A482XC51 (Uncharacterized protein); A0A482XD79 (DALR_1 domain-containing protein); A0A482XFB1 (Tyrosine--tRNA ligase); A0A482XFC1 (AA_TRNA_LIGASE_II domain-containing protein); A0A482XFR4 (Uncharacterized protein); A0A482XFY3 (GST C-terminal domain-containing protein); A0A482XG16 (AA_TRNA_LIGASE_II domain-containing protein); A0A482XJE7 (Multifunctional fusion protein); A0A482XME6 (Uncharacterized protein); A0A482XNE4 (tRNA-synt_1 domain-containing protein); A0A482XQ46 (Uncharacterized protein); A0A482XQ74 (DALR_1 domain-containing protein); A0A482XQN1 (Uncharacterized protein); A0A482XS09 (Uncharacterized protein); A0A482XSC7 (Uncharacterized protein); A0A482XU50 (Uncharacterized protein) -> tRNA Aminoacylation
A0A482WFB3 (Tyrosine--tRNA ligase); A0A482WIM5 (Uncharacterized protein); A0A482WJU3 (Uncharacterized protein); A0A482WMR8 (Tyrosine--tRNA ligase); A0A482WP20 (Uncharacterized protein); A0A482WQH1 (Thioredoxin_16 domain-containing protein); A0A482WQY3 (tRNA-synt_1 domain-containing protein); A0A482WVP4 (AA_TRNA_LIGASE_II_ALA domain-containing protein); A0A482WVZ0 (AA_TRNA_LIGASE_II domain-containing protein); A0A482WYU4 (B5 domain-containing protein); A0A482X228 (tRNA-binding domain-containing protein); A0A482X2X2 (AA_TRNA_LIGASE_II_ALA domain-containing protein); A0A482X4A5 (tRNA-binding domain-containing protein); A0A482X754 (Uncharacterized protein); A0A482X9N9 (AA_TRNA_LIGASE_II domain-containing protein); A0A482X9V3 (HGTP_anticodon domain-containing protein); A0A482XC51 (Uncharacterized protein); A0A482XD79 (DALR_1 domain-containing protein); A0A482XFB1 (Tyrosine--tRNA ligase); A0A482XFC1 (AA_TRNA_LIGASE_II domain-containing protein); A0A482XFR4 (Uncharacterized protein); A0A482XFY3 (GST C-terminal domain-containing protein); A0A482XG16 (AA_TRNA_LIGASE_II domain-containing protein); A0A482XJE7 (Multifunctional fusion protein); A0A482XME6 (Uncharacterized protein); A0A482XNE4 (tRNA-synt_1 domain-containing protein); A0A482XQ46 (Uncharacterized protein); A0A482XQ74 (DALR_1 domain-containing protein); A0A482XS09 (Uncharacterized protein); A0A482XU50 (Uncharacterized protein) -> tRNA Aminoacylation
A0A482WFB3 (Tyrosine--tRNA ligase); A0A482WMR8 (Tyrosine--tRNA ligase); A0A482WP20 (Uncharacterized protein); A0A482WQH1 (Thioredoxin_16 domain-containing protein); A0A482WQY3 (tRNA-synt_1 domain-containing protein); A0A482WVZ0 (AA_TRNA_LIGASE_II domain-containing protein); A0A482X228 (tRNA-binding domain-containing protein); A0A482X4A5 (tRNA-binding domain-containing protein); A0A482X9N9 (AA_TRNA_LIGASE_II domain-containing protein); A0A482X9V3 (HGTP_anticodon domain-containing protein); A0A482XC51 (Uncharacterized protein); A0A482XD79 (DALR_1 domain-containing protein); A0A482XFB1 (Tyrosine--tRNA ligase); A0A482XFC1 (AA_TRNA_LIGASE_II domain-containing protein); A0A482XFR4 (Uncharacterized protein); A0A482XFY3 (GST C-terminal domain-containing protein); A0A482XJE7 (Multifunctional fusion protein); A0A482XME6 (Uncharacterized protein); A0A482XNE4 (tRNA-synt_1 domain-containing protein); A0A482XQ46 (Uncharacterized protein); A0A482XQ74 (DALR_1 domain-containing protein); A0A482XS09 (Uncharacterized protein); A0A482XU50 (Uncharacterized protein) -> tRNA Aminoacylation
A0A482WMR8 (Tyrosine--tRNA ligase); A0A482WP20 (Uncharacterized protein); A0A482WQH1 (Thioredoxin_16 domain-containing protein); A0A482WQY3 (tRNA-synt_1 domain-containing protein); A0A482WVZ0 (AA_TRNA_LIGASE_II domain-containing protein); A0A482X228 (tRNA-binding domain-containing protein); A0A482X4A5 (tRNA-binding domain-containing protein); A0A482XC51 (Uncharacterized protein); A0A482XD79 (DALR_1 domain-containing protein); A0A482XFB1 (Tyrosine--tRNA ligase); A0A482XFC1 (AA_TRNA_LIGASE_II domain-containing protein); A0A482XFR4 (Uncharacterized protein); A0A482XFY3 (GST C-terminal domain-containing protein); A0A482XJE7 (Multifunctional fusion protein); A0A482XME6 (Uncharacterized protein); A0A482XNE4 (tRNA-synt_1 domain-containing protein); A0A482XQ46 (Uncharacterized protein); A0A482XS09 (Uncharacterized protein) -> aminoacyl-tRNA synthetase multienzyme complex, and tyrosyl-tRNA aminoacylation
A0A482WQH1 (Thioredoxin_16 domain-containing protein); A0A482X228 (tRNA-binding domain-containing protein); A0A482XC51 (Uncharacterized protein); A0A482XFR4 (Uncharacterized protein); A0A482XFY3 (GST C-terminal domain-containing protein); A0A482XS09 (Uncharacterized protein) -> aminoacyl-tRNA synthetase multienzyme complex
A0A482WMR8 (Tyrosine--tRNA ligase); A0A482X4A5 (tRNA-binding domain-containing protein); A0A482XFB1 (Tyrosine--tRNA ligase); A0A482XME6 (Uncharacterized protein); A0A482XNE4 (tRNA-synt_1 domain-containing protein) -> tyrosyl-tRNA aminoacylation, and Leucine-tRNA ligase
A0A482WN31 (Uncharacterized protein); A0A482WNF0 (Uncharacterized protein); A0A482WYG0 (AA_TRNA_LIGASE_II domain-containing protein); A0A482XBH2 (AA_TRNA_LIGASE_II domain-containing protein); A0A482XSC7 (Uncharacterized protein) -> Serine-tRNA ligase, type1, and WHEP-TRS domain
A0A482WE25 (Uncharacterized protein); A0A482WIH8 (Uncharacterized protein); A0A482WK69 (W2 domain-containing protein); A0A482WY80 (Protein kinase domain-containing protein); A0A482X2U2 (Tr-type G domain-containing protein); A0A482X4P0 (Protein kinase domain-containing protein); A0A482XAD0 (tRNA-synt_His domain-containing protein); A0A482XH40 (Uncharacterized protein); A0A482XJK3 (Uncharacterized protein); A0A482XN49 (Uncharacterized protein); A0A482XNZ9 (eIF2B_5 domain-containing protein); A0A482XQW2 (NTP_transferase domain-containing protein); A0A482XR19 (S1 motif domain-containing protein) -> Recycling of eIF2:GDP, and Eukaryotic translation initiation factor 2alpha kinase activity
A0A482WK69 (W2 domain-containing protein); A0A482X2U2 (Tr-type G domain-containing protein); A0A482XN49 (Uncharacterized protein); A0A482XNZ9 (eIF2B_5 domain-containing protein); A0A482XQW2 (NTP_transferase domain-containing protein); A0A482XR19 (S1 motif domain-containing protein) -> Recycling of eIF2:GDP
A0A482WF92 (BP28CT domain-containing protein); A0A482WFG9 (Uncharacterized protein); A0A482WGK4 (Utp21 domain-containing protein); A0A482WH58 (Nop domain-containing protein); A0A482WH87 (WD_REPEATS_REGION domain-containing protein); A0A482WHP4 (Nucleolar protein 6); A0A482WI39 (NUC153 domain-containing protein); A0A482WIT2 (Uncharacterized protein); A0A482WIX1 (Uncharacterized protein); A0A482WJ33 (KRR1 small subunit processome component); A0A482WKS5 (WD_REPEATS_REGION domain-containing protein); A0A482WQL0 (Bms1-type G domain-containing protein); A0A482WQW3 (S4 RNA-binding domain-containing protein); A0A482WR15 (WD_REPEATS_REGION domain-containing protein); A0A482WR32 (WD_REPEATS_REGION domain-containing protein); A0A482WRS0 (WD_REPEATS_REGION domain-containing protein); A0A482WUX2 (WD_REPEATS_REGION domain-containing protein); A0A482WVJ9 (WD_REPEATS_REGION domain-containing protein); A0A482WWP4 (CBF domain-containing protein); A0A482WXN0 (Fcf2 domain-containing protein); A0A482WYW4 (WD_REPEATS_REGION domain-containing protein); A0A482WZ30 (RNA cytidine acetyltransferase); A0A482X0H5 (Uncharacterized protein); A0A482X1T0 (Uncharacterized protein); A0A482X3Q4 (RTC domain-containing protein); A0A482X3U2 (N-acetyltransferase domain-containing protein); A0A482X5V9 (Uncharacterized protein); A0A482X723 (Uncharacterized protein); A0A482X7B9 (rRNA adenine N(6)-methyltransferase); A0A482X7E4 (WD_REPEATS_REGION domain-containing protein); A0A482X967 (KH domain-containing protein); A0A482XAC2 (Uncharacterized protein); A0A482XBS1 (Nop domain-containing protein); A0A482XC31 (Uncharacterized protein); A0A482XDT0 (Uncharacterized protein); A0A482XDY6 (Uncharacterized protein); A0A482XEH3 (WD_REPEATS_REGION domain-containing protein); A0A482XFD3 (PINc domain-containing protein); A0A482XFF8 (Uncharacterized protein); A0A482XGB2 (WD_REPEATS_REGION domain-containing protein); A0A482XGK4 (Ribonucloprotein); A0A482XH47 (WD_REPEATS_REGION domain-containing protein); A0A482XH56 (Uncharacterized protein); A0A482XH79 (U3 small nucleolar ribonucleoprotein protein MPP10); A0A482XI18 (Uncharacterized protein); A0A482XIQ2 (Uncharacterized protein); A0A482XJC4 (WD_REPEATS_REGION domain-containing protein); A0A482XJC6 (NUC173 domain-containing protein); A0A482XJD9 (RRP7 domain-containing protein); A0A482XKI8 (Uncharacterized protein); A0A482XLI1 (Uncharacterized protein); A0A482XMS3 (WD_REPEATS_REGION domain-containing protein); A0A482XN72 (Uncharacterized protein); A0A482XPQ8 (Sas10 domain-containing protein); A0A482XRD5 (Uncharacterized protein); A0A482XRI4 (DRIM domain-containing protein); A0A482XSR3 (Uncharacterized protein); A0A482XT32 (Uncharacterized protein) -> Small-subunit processome, and rRNA processing in the nucleus and cytosol
A0A482WF92 (BP28CT domain-containing protein); A0A482WFG9 (Uncharacterized protein); A0A482WGK4 (Utp21 domain-containing protein); A0A482WH58 (Nop domain-containing protein); A0A482WH87 (WD_REPEATS_REGION domain-containing protein); A0A482WHP4 (Nucleolar protein 6); A0A482WI39 (NUC153 domain-containing protein); A0A482WIT2 (Uncharacterized protein); A0A482WIX1 (Uncharacterized protein); A0A482WKS5 (WD_REPEATS_REGION domain-containing protein); A0A482WQL0 (Bms1-type G domain-containing protein); A0A482WQW3 (S4 RNA-binding domain-containing protein); A0A482WR15 (WD_REPEATS_REGION domain-containing protein); A0A482WR32 (WD_REPEATS_REGION domain-containing protein); A0A482WRS0 (WD_REPEATS_REGION domain-containing protein); A0A482WUX2 (WD_REPEATS_REGION domain-containing protein); A0A482WVJ9 (WD_REPEATS_REGION domain-containing protein); A0A482WWP4 (CBF domain-containing protein); A0A482WXN0 (Fcf2 domain-containing protein); A0A482WYW4 (WD_REPEATS_REGION domain-containing protein); A0A482WZ30 (RNA cytidine acetyltransferase); A0A482X0H5 (Uncharacterized protein); A0A482X1T0 (Uncharacterized protein); A0A482X3U2 (N-acetyltransferase domain-containing protein); A0A482X723 (Uncharacterized protein); A0A482X7B9 (rRNA adenine N(6)-methyltransferase); A0A482X7E4 (WD_REPEATS_REGION domain-containing protein); A0A482X967 (KH domain-containing protein); A0A482XBS1 (Nop domain-containing protein); A0A482XC31 (Uncharacterized protein); A0A482XDT0 (Uncharacterized protein); A0A482XDY6 (Uncharacterized protein); A0A482XEH3 (WD_REPEATS_REGION domain-containing protein); A0A482XFD3 (PINc domain-containing protein); A0A482XFF8 (Uncharacterized protein); A0A482XGB2 (WD_REPEATS_REGION domain-containing protein); A0A482XGK4 (Ribonucloprotein); A0A482XH47 (WD_REPEATS_REGION domain-containing protein); A0A482XH56 (Uncharacterized protein); A0A482XH79 (U3 small nucleolar ribonucleoprotein protein MPP10); A0A482XI18 (Uncharacterized protein); A0A482XIQ2 (Uncharacterized protein); A0A482XJC4 (WD_REPEATS_REGION domain-containing protein); A0A482XJC6 (NUC173 domain-containing protein); A0A482XJD9 (RRP7 domain-containing protein); A0A482XKI8 (Uncharacterized protein); A0A482XLI1 (Uncharacterized protein); A0A482XMS3 (WD_REPEATS_REGION domain-containing protein); A0A482XN72 (Uncharacterized protein); A0A482XPQ8 (Sas10 domain-containing protein); A0A482XRD5 (Uncharacterized protein); A0A482XRI4 (DRIM domain-containing protein); A0A482XT32 (Uncharacterized protein) -> Small-subunit processome, and rRNA processing in the nucleus and cytosol
A0A482WF92 (BP28CT domain-containing protein); A0A482WFG9 (Uncharacterized protein); A0A482WGK4 (Utp21 domain-containing protein); A0A482WH58 (Nop domain-containing protein); A0A482WH87 (WD_REPEATS_REGION domain-containing protein); A0A482WHP4 (Nucleolar protein 6); A0A482WI39 (NUC153 domain-containing protein); A0A482WIT2 (Uncharacterized protein); A0A482WIX1 (Uncharacterized protein); A0A482WKS5 (WD_REPEATS_REGION domain-containing protein); A0A482WQL0 (Bms1-type G domain-containing protein); A0A482WQW3 (S4 RNA-binding domain-containing protein); A0A482WR15 (WD_REPEATS_REGION domain-containing protein); A0A482WR32 (WD_REPEATS_REGION domain-containing protein); A0A482WRS0 (WD_REPEATS_REGION domain-containing protein); A0A482WUX2 (WD_REPEATS_REGION domain-containing protein); A0A482WVJ9 (WD_REPEATS_REGION domain-containing protein); A0A482WXN0 (Fcf2 domain-containing protein); A0A482WYW4 (WD_REPEATS_REGION domain-containing protein); A0A482WZ30 (RNA cytidine acetyltransferase); A0A482X0H5 (Uncharacterized protein); A0A482X1T0 (Uncharacterized protein); A0A482X3U2 (N-acetyltransferase domain-containing protein); A0A482X723 (Uncharacterized protein); A0A482X7E4 (WD_REPEATS_REGION domain-containing protein); A0A482XBS1 (Nop domain-containing protein); A0A482XC31 (Uncharacterized protein); A0A482XDT0 (Uncharacterized protein); A0A482XDY6 (Uncharacterized protein); A0A482XEH3 (WD_REPEATS_REGION domain-containing protein); A0A482XFD3 (PINc domain-containing protein); A0A482XFF8 (Uncharacterized protein); A0A482XGB2 (WD_REPEATS_REGION domain-containing protein); A0A482XGK4 (Ribonucloprotein); A0A482XH47 (WD_REPEATS_REGION domain-containing protein); A0A482XH56 (Uncharacterized protein); A0A482XH79 (U3 small nucleolar ribonucleoprotein protein MPP10); A0A482XI18 (Uncharacterized protein); A0A482XIQ2 (Uncharacterized protein); A0A482XJC4 (WD_REPEATS_REGION domain-containing protein); A0A482XJD9 (RRP7 domain-containing protein); A0A482XKI8 (Uncharacterized protein); A0A482XLI1 (Uncharacterized protein); A0A482XMS3 (WD_REPEATS_REGION domain-containing protein); A0A482XN72 (Uncharacterized protein); A0A482XPQ8 (Sas10 domain-containing protein); A0A482XRD5 (Uncharacterized protein); A0A482XRI4 (DRIM domain-containing protein) -> Small-subunit processome, and Positive regulation of transcription by RNA polymerase I
A0A482WF92 (BP28CT domain-containing protein); A0A482WGK4 (Utp21 domain-containing protein); A0A482WH58 (Nop domain-containing protein); A0A482WH87 (WD_REPEATS_REGION domain-containing protein); A0A482WHP4 (Nucleolar protein 6); A0A482WIT2 (Uncharacterized protein); A0A482WIX1 (Uncharacterized protein); A0A482WKS5 (WD_REPEATS_REGION domain-containing protein); A0A482WQL0 (Bms1-type G domain-containing protein); A0A482WQW3 (S4 RNA-binding domain-containing protein); A0A482WR15 (WD_REPEATS_REGION domain-containing protein); A0A482WR32 (WD_REPEATS_REGION domain-containing protein); A0A482WRS0 (WD_REPEATS_REGION domain-containing protein); A0A482WUX2 (WD_REPEATS_REGION domain-containing protein); A0A482WVJ9 (WD_REPEATS_REGION domain-containing protein); A0A482WXN0 (Fcf2 domain-containing protein); A0A482WYW4 (WD_REPEATS_REGION domain-containing protein); A0A482WZ30 (RNA cytidine acetyltransferase); A0A482X0H5 (Uncharacterized protein); A0A482X1T0 (Uncharacterized protein); A0A482X3U2 (N-acetyltransferase domain-containing protein); A0A482X723 (Uncharacterized protein); A0A482X7E4 (WD_REPEATS_REGION domain-containing protein); A0A482XBS1 (Nop domain-containing protein); A0A482XC31 (Uncharacterized protein); A0A482XDT0 (Uncharacterized protein); A0A482XDY6 (Uncharacterized protein); A0A482XEH3 (WD_REPEATS_REGION domain-containing protein); A0A482XFD3 (PINc domain-containing protein); A0A482XFF8 (Uncharacterized protein); A0A482XGB2 (WD_REPEATS_REGION domain-containing protein); A0A482XGK4 (Ribonucloprotein); A0A482XH47 (WD_REPEATS_REGION domain-containing protein); A0A482XH56 (Uncharacterized protein); A0A482XH79 (U3 small nucleolar ribonucleoprotein protein MPP10); A0A482XI18 (Uncharacterized protein); A0A482XIQ2 (Uncharacterized protein); A0A482XJC4 (WD_REPEATS_REGION domain-containing protein); A0A482XKI8 (Uncharacterized protein); A0A482XLI1 (Uncharacterized protein); A0A482XMS3 (WD_REPEATS_REGION domain-containing protein); A0A482XRD5 (Uncharacterized protein); A0A482XRI4 (DRIM domain-containing protein) -> Small-subunit processome, and Positive regulation of transcription by RNA polymerase I
A0A482WF92 (BP28CT domain-containing protein); A0A482WGK4 (Utp21 domain-containing protein); A0A482WH58 (Nop domain-containing protein); A0A482WH87 (WD_REPEATS_REGION domain-containing protein); A0A482WHP4 (Nucleolar protein 6); A0A482WIT2 (Uncharacterized protein); A0A482WKS5 (WD_REPEATS_REGION domain-containing protein); A0A482WQL0 (Bms1-type G domain-containing protein); A0A482WQW3 (S4 RNA-binding domain-containing protein); A0A482WR15 (WD_REPEATS_REGION domain-containing protein); A0A482WR32 (WD_REPEATS_REGION domain-containing protein); A0A482WVJ9 (WD_REPEATS_REGION domain-containing protein); A0A482WXN0 (Fcf2 domain-containing protein); A0A482WYW4 (WD_REPEATS_REGION domain-containing protein); A0A482WZ30 (RNA cytidine acetyltransferase); A0A482X0H5 (Uncharacterized protein); A0A482X723 (Uncharacterized protein); A0A482X7E4 (WD_REPEATS_REGION domain-containing protein); A0A482XBS1 (Nop domain-containing protein); A0A482XC31 (Uncharacterized protein); A0A482XDT0 (Uncharacterized protein); A0A482XDY6 (Uncharacterized protein); A0A482XEH3 (WD_REPEATS_REGION domain-containing protein); A0A482XFD3 (PINc domain-containing protein); A0A482XFF8 (Uncharacterized protein); A0A482XGB2 (WD_REPEATS_REGION domain-containing protein); A0A482XGK4 (Ribonucloprotein); A0A482XH47 (WD_REPEATS_REGION domain-containing protein); A0A482XH56 (Uncharacterized protein); A0A482XH79 (U3 small nucleolar ribonucleoprotein protein MPP10); A0A482XIQ2 (Uncharacterized protein); A0A482XKI8 (Uncharacterized protein); A0A482XLI1 (Uncharacterized protein); A0A482XMS3 (WD_REPEATS_REGION domain-containing protein); A0A482XRD5 (Uncharacterized protein); A0A482XRI4 (DRIM domain-containing protein) -> Small-subunit processome, and Maturation of SSU-rRNA
A0A482WF92 (BP28CT domain-containing protein); A0A482WGK4 (Utp21 domain-containing protein); A0A482WH58 (Nop domain-containing protein); A0A482WH87 (WD_REPEATS_REGION domain-containing protein); A0A482WHP4 (Nucleolar protein 6); A0A482WKS5 (WD_REPEATS_REGION domain-containing protein); A0A482WQL0 (Bms1-type G domain-containing protein); A0A482WQW3 (S4 RNA-binding domain-containing protein); A0A482WR15 (WD_REPEATS_REGION domain-containing protein); A0A482WR32 (WD_REPEATS_REGION domain-containing protein); A0A482WVJ9 (WD_REPEATS_REGION domain-containing protein); A0A482WXN0 (Fcf2 domain-containing protein); A0A482WYW4 (WD_REPEATS_REGION domain-containing protein); A0A482X0H5 (Uncharacterized protein); A0A482X723 (Uncharacterized protein); A0A482X7E4 (WD_REPEATS_REGION domain-containing protein); A0A482XBS1 (Nop domain-containing protein); A0A482XC31 (Uncharacterized protein); A0A482XDT0 (Uncharacterized protein); A0A482XDY6 (Uncharacterized protein); A0A482XEH3 (WD_REPEATS_REGION domain-containing protein); A0A482XFD3 (PINc domain-containing protein); A0A482XFF8 (Uncharacterized protein); A0A482XGB2 (WD_REPEATS_REGION domain-containing protein); A0A482XGK4 (Ribonucloprotein); A0A482XH47 (WD_REPEATS_REGION domain-containing protein); A0A482XH56 (Uncharacterized protein); A0A482XH79 (U3 small nucleolar ribonucleoprotein protein MPP10); A0A482XKI8 (Uncharacterized protein); A0A482XMS3 (WD_REPEATS_REGION domain-containing protein); A0A482XRI4 (DRIM domain-containing protein) -> Small-subunit processome, and Positive regulation of transcription by RNA polymerase I
A0A482WF92 (BP28CT domain-containing protein); A0A482WGK4 (Utp21 domain-containing protein); A0A482WH58 (Nop domain-containing protein); A0A482WH87 (WD_REPEATS_REGION domain-containing protein); A0A482WHP4 (Nucleolar protein 6); A0A482WKS5 (WD_REPEATS_REGION domain-containing protein); A0A482WQL0 (Bms1-type G domain-containing protein); A0A482WR32 (WD_REPEATS_REGION domain-containing protein); A0A482WVJ9 (WD_REPEATS_REGION domain-containing protein); A0A482X7E4 (WD_REPEATS_REGION domain-containing protein); A0A482XBS1 (Nop domain-containing protein); A0A482XC31 (Uncharacterized protein); A0A482XDT0 (Uncharacterized protein); A0A482XDY6 (Uncharacterized protein); A0A482XEH3 (WD_REPEATS_REGION domain-containing protein); A0A482XFF8 (Uncharacterized protein); A0A482XGB2 (WD_REPEATS_REGION domain-containing protein); A0A482XGK4 (Ribonucloprotein); A0A482XH47 (WD_REPEATS_REGION domain-containing protein); A0A482XH56 (Uncharacterized protein); A0A482XH79 (U3 small nucleolar ribonucleoprotein protein MPP10); A0A482XMS3 (WD_REPEATS_REGION domain-containing protein); A0A482XRI4 (DRIM domain-containing protein) -> Small-subunit processome, and Positive regulation of transcription by RNA polymerase I
A0A482WF92 (BP28CT domain-containing protein); A0A482WHP4 (Nucleolar protein 6); A0A482WKS5 (WD_REPEATS_REGION domain-containing protein); A0A482WQL0 (Bms1-type G domain-containing protein); A0A482WR32 (WD_REPEATS_REGION domain-containing protein); A0A482WVJ9 (WD_REPEATS_REGION domain-containing protein); A0A482X7E4 (WD_REPEATS_REGION domain-containing protein); A0A482XDT0 (Uncharacterized protein); A0A482XDY6 (Uncharacterized protein); A0A482XFF8 (Uncharacterized protein); A0A482XGB2 (WD_REPEATS_REGION domain-containing protein); A0A482XH47 (WD_REPEATS_REGION domain-containing protein); A0A482XH56 (Uncharacterized protein); A0A482XH79 (U3 small nucleolar ribonucleoprotein protein MPP10); A0A482XMS3 (WD_REPEATS_REGION domain-containing protein); A0A482XRI4 (DRIM domain-containing protein) -> 90S preribosome, and Suppressor of forked
A0A482WHP4 (Nucleolar protein 6); A0A482WKS5 (WD_REPEATS_REGION domain-containing protein); A0A482WR32 (WD_REPEATS_REGION domain-containing protein); A0A482WVJ9 (WD_REPEATS_REGION domain-containing protein); A0A482X7E4 (WD_REPEATS_REGION domain-containing protein); A0A482XFF8 (Uncharacterized protein); A0A482XGB2 (WD_REPEATS_REGION domain-containing protein); A0A482XH47 (WD_REPEATS_REGION domain-containing protein); A0A482XH56 (Uncharacterized protein); A0A482XH79 (U3 small nucleolar ribonucleoprotein protein MPP10); A0A482XMS3 (WD_REPEATS_REGION domain-containing protein) -> Mixed, incl. Pwp2p-containing subcomplex of 90S preribosome, and t-UTP complex
A0A482WHP4 (Nucleolar protein 6); A0A482WKS5 (WD_REPEATS_REGION domain-containing protein); A0A482X7E4 (WD_REPEATS_REGION domain-containing protein); A0A482XGB2 (WD_REPEATS_REGION domain-containing protein); A0A482XH47 (WD_REPEATS_REGION domain-containing protein); A0A482XH56 (Uncharacterized protein) -> Pwp2p-containing subcomplex of 90S preribosome, and ncRNA export from nucleus
A0A482WF92 (BP28CT domain-containing protein); A0A482WQL0 (Bms1-type G domain-containing protein); A0A482XDT0 (Uncharacterized protein); A0A482XDY6 (Uncharacterized protein); A0A482XRI4 (DRIM domain-containing protein) -> Mixed, incl. Suppressor of forked, and Bms1/Tsr1-type G domain
A0A482WH58 (Nop domain-containing protein); A0A482XBS1 (Nop domain-containing protein); A0A482XC31 (Uncharacterized protein); A0A482XEH3 (WD_REPEATS_REGION domain-containing protein); A0A482XGK4 (Ribonucloprotein) -> Box C/D RNP complex
A0A482WQW3 (S4 RNA-binding domain-containing protein); A0A482WYW4 (WD_REPEATS_REGION domain-containing protein); A0A482X0H5 (Uncharacterized protein); A0A482X723 (Uncharacterized protein); A0A482XFD3 (PINc domain-containing protein); A0A482XKI8 (Uncharacterized protein) -> Mixed, incl. Mpp10 complex, and rRNA-processing protein Fcf1/Utp23
